AGORA2 Neisseria subflava NJ9703: Galactose metabolism
Organism: Neisseria subflava NJ9703
3 reactions and 3 genes.
Reactions are grouped by the subsystem they have in other AGORA2 strains.

1. 2-dehydro-3-deoxy-6-phosphogalactonate aldolase (DDPGALA), EC 4.1.2.21
   2-Dehydro-3-deoxy-D-galactonate 6-phosphate <=> Glyceraldehyde 3-phosphate + Pyruvate  (cytoplasm)
   Genes: g.2187.peg.371
   MetaNetX MNXR55208

2. UTP-Glucose-1-Phosphate Uridylyltransferase (GALU), EC 2.7.7.9
   D-Glucose 1-phosphate + H+ + UTP <=> Diphosphate + UDPglucose  (cytoplasm)
   Genes: g.2187.peg.318
   MetaNetX MNXR69105

3. UDPglucose 4-Epimerase (UDPG4E), EC 5.1.3.2
   UDPglucose <=> UDP-D-galactose(2-)  (cytoplasm)
   Genes: g.2187.peg.1541
   KEGG R00291; MetaNetX MNXR105057